RNA processing > organelle machinery > pre-mRNA splicing > plastidial RNA splicing > group-II intron splicing > ribonuclease (RNC1)
Miscanthus sinensis, MapMan bin assignment (PLAZA 5.0)

Identifier: 16.11.4.1.1.2
Parent bin: RNA processing > organelle machinery > pre-mRNA splicing > plastidial RNA splicing > group-II intron splicing

Genes assigned to this bin (2):
- Misin05G306400
- Misin06G297000
